7,8-dihydroneopterin triphosphate biosynthesis in Puma concolor

Class: Cofactor biosynthesis. Proteins placed by automatic annotation (unreviewed entries).

Sub-pathway: 7,8-dihydroneopterin triphosphate from GTP
Step 1 of 1: GTP cyclohydrolase I (EC 3.5.4.16). Genes: GCH1 (A0A6P6HI92)
  GTP + H2O = 7,8-dihydroneopterin 3'-triphosphate + formate + H(+) [RHEA:17473]
